# Purine metabolism - Vanderwaltozyma polyspora
KEGG pathway vpo00230
Organism: Vanderwaltozyma polyspora (Eukaryotes > Fungi > Ascomycetes > Saccharomycetes)
Projected from a reference pathway through KEGG orthologs, so not all of it need apply to this organism.
Class: Metabolism > Nucleotide metabolism

De novo purine biosynthesis, PRPP + glutamine => IMP (module M00048, complete in this genome):
1) 5-Phospho-alpha-D-ribose 1-diphosphate + L-Glutamine => 5-Phosphoribosylamine. 5-Phosphoribosylamine + Diphosphate + L-Glutamate <=> L-Glutamine + 5-Phospho-alpha-D-ribose 1-diphosphate + H2O (R01072, EC 2.4.2.14). Catalysed by amidophosphoribosyltransferase: Kpol_1028p69.
2) 5-Phosphoribosylamine => 5'-Phosphoribosylglycinamide. ATP + 5-Phosphoribosylamine + Glycine <=> ADP + Orthophosphate + 5'-Phosphoribosylglycinamide (R04144, EC 6.3.4.13). Catalysed by phosphoribosylamine--glycine ligase / phosphoribosylformylglycinamidine cyclo-ligase: Kpol_460p16.
3) 5'-Phosphoribosylglycinamide => 5'-Phosphoribosyl-N-formylglycinamide. 10-Formyltetrahydrofolate + 5'-Phosphoribosylglycinamide <=> Tetrahydrofolate + 5'-Phosphoribosyl-N-formylglycinamide (R04325, EC 2.1.2.2). Catalysed by phosphoribosylglycinamide formyltransferase: Kpol_363p3.
4) 5'-Phosphoribosyl-N-formylglycinamide => 2-(Formamido)-N1-(5'-phosphoribosyl)acetamidine. ATP + 5'-Phosphoribosyl-N-formylglycinamide + L-Glutamine + H2O <=> ADP + Orthophosphate + 2-(Formamido)-N1-(5'-phosphoribosyl)acetamidine + L-Glutamate (R04463, EC 6.3.5.3). Catalysed by phosphoribosylformylglycinamidine synthase: Kpol_337p2.
5) 2-(Formamido)-N1-(5'-phosphoribosyl)acetamidine => Aminoimidazole ribotide. ATP + 2-(Formamido)-N1-(5'-phosphoribosyl)acetamidine <=> ADP + Orthophosphate + Aminoimidazole ribotide (R04208, EC 6.3.3.1). Catalysed by phosphoribosylamine--glycine ligase / phosphoribosylformylglycinamidine cyclo-ligase: Kpol_460p16.
6) Aminoimidazole ribotide => 5-Carboxyamino-1-(5-phospho-D-ribosyl)imidazole. Reaction R07404. No gene is listed for this step.
7) 5-Carboxyamino-1-(5-phospho-D-ribosyl)imidazole <=> 1-(5-Phospho-D-ribosyl)-5-amino-4-imidazolecarboxylate. Reaction R07405. No gene is listed for this step.
Alternative to steps 6-7: Aminoimidazole ribotide <=> 1-(5-Phospho-D-ribosyl)-5-amino-4-imidazolecarboxylate. 1-(5-Phospho-D-ribosyl)-5-amino-4-imidazolecarboxylate <=> Aminoimidazole ribotide + CO2 (R04209, EC 4.1.1.21). Catalysed by phosphoribosylaminoimidazole carboxylase: Kpol_440p3.
8) 1-(5-Phospho-D-ribosyl)-5-amino-4-imidazolecarboxylate <=> 1-(5'-Phosphoribosyl)-5-amino-4-(N-succinocarboxamide)-imidazole. ATP + 1-(5-Phospho-D-ribosyl)-5-amino-4-imidazolecarboxylate + L-Aspartate <=> ADP + Orthophosphate + 1-(5'-Phosphoribosyl)-5-amino-4-(N-succinocarboxamide)-imidazole (R04591, EC 6.3.2.6). Catalysed by phosphoribosylaminoimidazole-succinocarboxamide synthase: Kpol_1037p8.
9) 1-(5'-Phosphoribosyl)-5-amino-4-(N-succinocarboxamide)-imidazole <=> 1-(5'-Phosphoribosyl)-5-amino-4-imidazolecarboxamide. 1-(5'-Phosphoribosyl)-5-amino-4-(N-succinocarboxamide)-imidazole <=> Fumarate + 1-(5'-Phosphoribosyl)-5-amino-4-imidazolecarboxamide (R04559, EC 4.3.2.2). Catalysed by adenylosuccinate lyase: Kpol_1042p16.
10) 1-(5'-Phosphoribosyl)-5-amino-4-imidazolecarboxamide => 1-(5'-Phosphoribosyl)-5-formamido-4-imidazolecarboxamide. 10-Formyltetrahydrofolate + 1-(5'-Phosphoribosyl)-5-amino-4-imidazolecarboxamide <=> Tetrahydrofolate + 1-(5'-Phosphoribosyl)-5-formamido-4-imidazolecarboxamide (R04560, EC 2.1.2.3). Catalysed by phosphoribosylaminoimidazolecarboxamide formyltransferase / IMP cyclohydrolase: Kpol_1025p15, Kpol_208p4.
11) 1-(5'-Phosphoribosyl)-5-formamido-4-imidazolecarboxamide <=> IMP. IMP + H2O <=> 1-(5'-Phosphoribosyl)-5-formamido-4-imidazolecarboxamide (R01127, EC 3.5.4.10). Catalysed by phosphoribosylaminoimidazolecarboxamide formyltransferase / IMP cyclohydrolase: Kpol_1025p15, Kpol_208p4.

Adenine ribonucleotide biosynthesis, IMP => ADP,ATP (module M00049, complete in this genome):
1) IMP => N6-(1,2-Dicarboxyethyl)-AMP. GTP + IMP + L-Aspartate <=> GDP + Orthophosphate + N6-(1,2-Dicarboxyethyl)-AMP (R01135, EC 6.3.4.4). Catalysed by adenylosuccinate synthase: Kpol_1054p43.
2) N6-(1,2-Dicarboxyethyl)-AMP => AMP. N6-(1,2-Dicarboxyethyl)-AMP <=> Fumarate + AMP (R01083, EC 4.3.2.2). Catalysed by adenylosuccinate lyase: Kpol_1042p16.
3) AMP <=> ADP. ATP + AMP <=> 2 ADP (R00127, EC 2.7.4.3). Catalysed by adenylate kinase: Kpol_1031p54; adenylate kinase: Kpol_530p33. Alternatively: Nucleoside triphosphate + AMP <=> NDP + ADP (R00333, EC 2.7.4.10). Catalysed by nucleoside-triphosphate--adenylate kinase: Kpol_1032p53.
4) ADP <=> ATP. ATP + NDP <=> ADP + Nucleoside triphosphate (R00331, EC 2.7.4.6). Catalysed by nucleoside-diphosphate kinase: Kpol_1013p24.

Guanine ribonucleotide biosynthesis, IMP => GDP,GTP (module M00050, complete in this genome):
1) IMP => Xanthosine 5'-phosphate. IMP + NAD+ + H2O <=> Xanthosine 5'-phosphate + NADH + H+ (R01130, EC 1.1.1.205). Catalysed by IMP dehydrogenase: Kpol_1001p22.
2) Xanthosine 5'-phosphate => GMP. ATP + Xanthosine 5'-phosphate + Ammonia <=> AMP + Diphosphate + GMP (R01230, EC 6.3.5.2). Catalysed by GMP synthase (glutamine-hydrolysing): Kpol_413p8. Alternatively: ATP + Xanthosine 5'-phosphate + L-Glutamine + H2O <=> AMP + Diphosphate + GMP + L-Glutamate (R01231, EC 6.3.5.2). Catalysed by GMP synthase (glutamine-hydrolysing): Kpol_413p8.
3) GMP <=> GDP. ATP + GMP <=> ADP + GDP (R00332, EC 2.7.4.8). Catalysed by guanylate kinase: Kpol_1023p74.
4) GDP <=> GTP. ATP + GDP <=> ADP + GTP (R00330, EC 2.7.4.6). Catalysed by nucleoside-diphosphate kinase: Kpol_1013p24.

Deoxyribonucleotide biosynthesis, ADP/GDP/CDP/UDP => dATP/dGTP/dCTP/dUTP (module M00053, complete in this genome):
1) ADP => dADP. dADP + Thioredoxin disulfide + H2O <=> Thioredoxin + ADP (R02017, EC 1.17.4.1). Catalysed by ribonucleoside-diphosphate reductase subunit M1: Kpol_259p5, Kpol_411p13; ribonucleoside-diphosphate reductase subunit M2: Kpol_1056p47, Kpol_2002p84, Kpol_2002p85, Kpol_478p6.
2) dADP <=> dATP. ATP + dADP <=> ADP + dATP (R01137, EC 2.7.4.6). Catalysed by nucleoside-diphosphate kinase: Kpol_1013p24.
3) New starting compound: GDP => dGDP. dGDP + Thioredoxin disulfide + H2O <=> GDP + Thioredoxin (R02019, EC 1.17.4.1). Catalysed by ribonucleoside-diphosphate reductase subunit M1: Kpol_259p5, Kpol_411p13; ribonucleoside-diphosphate reductase subunit M2: Kpol_1056p47, Kpol_2002p84, Kpol_2002p85, Kpol_478p6.
4) dGDP <=> dGTP. ATP + dGDP <=> ADP + dGTP (R01857, EC 2.7.4.6). Catalysed by nucleoside-diphosphate kinase: Kpol_1013p24.
5) New starting compound: CDP => dCDP. dCDP + Thioredoxin disulfide + H2O <=> Thioredoxin + CDP (R02024, EC 1.17.4.1). Catalysed by ribonucleoside-diphosphate reductase subunit M1: Kpol_259p5, Kpol_411p13; ribonucleoside-diphosphate reductase subunit M2: Kpol_1056p47, Kpol_2002p84, Kpol_2002p85, Kpol_478p6.
6) dCDP => dCTP. ATP + dCDP <=> ADP + dCTP (R02326, EC 2.7.4.6). Catalysed by nucleoside-diphosphate kinase: Kpol_1013p24.
7) New starting compound: UDP => dUDP. dUDP + Thioredoxin disulfide + H2O <=> Thioredoxin + UDP (R02018, EC 1.17.4.1). Catalysed by ribonucleoside-diphosphate reductase subunit M1: Kpol_259p5, Kpol_411p13; ribonucleoside-diphosphate reductase subunit M2: Kpol_1056p47, Kpol_2002p84, Kpol_2002p85, Kpol_478p6.
8) dUDP => dUTP. ATP + dUDP <=> ADP + dUTP (R02331, EC 2.7.4.6). Catalysed by nucleoside-diphosphate kinase: Kpol_1013p24.

Guanine ribonucleotide degradation, GMP => Urate (module M00959, partly present):
1) GMP => Guanosine. Reaction R01227. No gene is listed for this step.
2) Guanosine <=> Guanine. Guanosine + Orthophosphate <=> Guanine + alpha-D-Ribose 1-phosphate (R02147, EC 2.4.2.1). Catalysed by purine-nucleoside phosphorylase: Kpol_530p40.
3) Guanine => Xanthine. Guanine + H2O <=> Xanthine + Ammonia (R01676, EC 3.5.4.3). Catalysed by guanine deaminase: Kpol_1054p46.
4) Xanthine => Urate. Reaction R02103 or R02107. No gene is listed for this step.

Further reactions:
AMP => IMP. AMP + H2O <=> IMP + Ammonia (R00181, EC 3.5.4.6). Catalysed by AMP deaminase: Kpol_1004p56, Kpol_1023p68, Kpol_1027p9.
IMP => Inosine. IMP + H2O <=> Inosine + Orthophosphate (R01126, EC 3.1.3.99, 3.1.3.-). Catalysed by IMP and pyridine-specific 5'-nucleotidase: Kpol_363p1.
Inosine <=> Hypoxanthine. Inosine + Orthophosphate <=> Hypoxanthine + alpha-D-Ribose 1-phosphate (R01863, EC 2.4.2.1). Catalysed by purine-nucleoside phosphorylase: Kpol_530p40.
D-Ribose 5-phosphate => 5-Phospho-alpha-D-ribose 1-diphosphate. ATP + D-Ribose 5-phosphate <=> AMP + 5-Phospho-alpha-D-ribose 1-diphosphate (R01049, EC 2.7.6.1). Catalysed by ribose-phosphate pyrophosphokinase: Kpol_1001p30, Kpol_1045p40, Kpol_1045p45, Kpol_1055p62, Kpol_380p1.
1-(5'-Phosphoribosyl)-5-amino-4-imidazolecarboxamide <=> 5-Amino-4-imidazolecarboxyamide. 1-(5'-Phosphoribosyl)-5-amino-4-imidazolecarboxamide + Diphosphate <=> 5-Amino-4-imidazolecarboxyamide + 5-Phospho-alpha-D-ribose 1-diphosphate (R04378, EC 2.4.2.7). Catalysed by adenine phosphoribosyltransferase: Kpol_1004p45.
Adenine => Hypoxanthine. Adenine + H2O <=> Hypoxanthine + Ammonia (R01244, EC 3.5.4.2). Catalysed by adenine deaminase: Kpol_1035p29.
Hypoxanthine => IMP. IMP + Diphosphate <=> Hypoxanthine + 5-Phospho-alpha-D-ribose 1-diphosphate (R01132, EC 2.4.2.8). Catalysed by hypoxanthine phosphoribosyltransferase: Kpol_345p8.
Adenine <=> Deoxyadenosine. Deoxyadenosine + Orthophosphate <=> Adenine + 2-Deoxy-D-ribose 1-phosphate (R02557, EC 2.4.2.1). Catalysed by purine-nucleoside phosphorylase: Kpol_530p40.
dAMP <=> dADP. ATP + dAMP <=> ADP + dADP (R01547, EC 2.7.4.3). Catalysed by adenylate kinase: Kpol_1031p54; adenylate kinase: Kpol_530p33.
dAMP <=> Deoxyadenosine. dAMP + H2O <=> Deoxyadenosine + Orthophosphate (R02088, EC 3.1.3.89). Catalysed by 5'-deoxynucleotidase: Kpol_1002p87.
Deoxyinosine <=> Hypoxanthine. Deoxyinosine + Orthophosphate <=> Hypoxanthine + 2-Deoxy-D-ribose 1-phosphate (R02748, EC 2.4.2.1). Catalysed by purine-nucleoside phosphorylase: Kpol_530p40.
AMP <=> Adenine. AMP + Diphosphate <=> Adenine + 5-Phospho-alpha-D-ribose 1-diphosphate (R00190, EC 2.4.2.7). Catalysed by adenine phosphoribosyltransferase: Kpol_1004p45.
Adenosine <=> AMP. ATP + Adenosine <=> ADP + AMP (R00185, EC 2.7.1.20). Catalysed by adenosine kinase: Kpol_1013p60.
Adenosine <=> Adenine. Adenosine + Orthophosphate <=> Adenine + alpha-D-Ribose 1-phosphate (R01561, EC 2.4.2.1). Catalysed by purine-nucleoside phosphorylase: Kpol_530p40.
Xanthine => Xanthosine 5'-phosphate. Xanthosine 5'-phosphate + Diphosphate <=> Xanthine + 5-Phospho-alpha-D-ribose 1-diphosphate (R02142, EC 2.4.2.8). Catalysed by hypoxanthine phosphoribosyltransferase: Kpol_345p8.
Xanthosine <=> Xanthine. Xanthosine + Orthophosphate <=> Xanthine + alpha-D-Ribose 1-phosphate (R02297, EC 2.4.2.1). Catalysed by purine-nucleoside phosphorylase: Kpol_530p40.
ADP => AMP. ADP + H2O <=> AMP + Orthophosphate (R00122, EC 3.6.1.5). Catalysed by Golgi apyrase: Kpol_312p10.
ADP => P1,P4-Bis(5'-adenosyl)tetraphosphate. ADP + ATP <=> Orthophosphate + P1,P4-Bis(5'-adenosyl)tetraphosphate (R00126, EC 2.7.7.53). Catalysed by sulfate adenylyltransferase (ADP) / ATP adenylyltransferase: Kpol_2000p107, Kpol_2002p19.
ATP => ADP. ATP + H2O <=> ADP + Orthophosphate (R00086, EC 3.6.1.5). Catalysed by Golgi apyrase: Kpol_312p10.
ATP => 3',5'-Cyclic AMP. ATP <=> 3',5'-Cyclic AMP + Diphosphate (R00089, EC 4.6.1.1). Catalysed by adenylate cyclase: Kpol_534p51.
3',5'-Cyclic AMP => AMP. 3',5'-Cyclic AMP + H2O <=> AMP (R00191, EC 3.1.4.17). Catalysed by 3',5'-cyclic-nucleotide phosphodiesterase: Kpol_1049p2, Kpol_380p11.
Guanine => GMP. GMP + Diphosphate <=> Guanine + 5-Phospho-alpha-D-ribose 1-diphosphate (R01229, EC 2.4.2.8). Catalysed by hypoxanthine phosphoribosyltransferase: Kpol_345p8.
GDP => GMP. GDP + H2O <=> GMP + Orthophosphate (R00328, EC 3.6.1.5). Catalysed by Golgi apyrase: Kpol_312p10.
dGTP => dGMP. dGTP + H2O <=> dGMP + Diphosphate (R01855, EC 3.6.1.-). Catalysed by XTP/dITP diphosphohydrolase: Kpol_1018p180.
dGMP <=> Deoxyguanosine. dGMP + H2O <=> Deoxyguanosine + Orthophosphate (R01968, EC 3.1.3.89). Catalysed by 5'-deoxynucleotidase: Kpol_1002p87.
dGMP <=> dGDP. ATP + dGMP <=> ADP + dGDP (R02090, EC 2.7.4.8). Catalysed by guanylate kinase: Kpol_1023p74.
N6-Succino-2-amino-2'-deoxyadenylate => dZMP. N6-Succino-2-amino-2'-deoxyadenylate <=> dZMP + Fumarate (R12851, EC 4.3.2.2). Catalysed by adenylosuccinate lyase: Kpol_1042p16.
dZMP => dZDP. dZMP + ATP <=> dZDP + ADP (R12852, EC 2.7.4.8). Catalysed by guanylate kinase: Kpol_1023p74.
dZDP => dZTP. dZDP + ATP <=> dZTP + ADP (R12853, EC 2.7.4.6). Catalysed by nucleoside-diphosphate kinase: Kpol_1013p24.
Deoxyguanosine <=> Guanine. Deoxyguanosine + Orthophosphate <=> Guanine + 2-Deoxy-D-ribose 1-phosphate (R01969, EC 2.4.2.1). Catalysed by purine-nucleoside phosphorylase: Kpol_530p40.
GTP => GDP. GTP + H2O <=> GDP + Orthophosphate (R00335, EC 3.6.1.5). Catalysed by Golgi apyrase: Kpol_312p10.
Guanosine 3'-diphosphate 5'-triphosphate <=> Guanosine 3',5'-bis(diphosphate). Guanosine 3'-diphosphate 5'-triphosphate + H2O <=> Guanosine 3',5'-bis(diphosphate) + Orthophosphate (R03409, EC 3.6.1.11). Catalysed by exopolyphosphatase: Kpol_1000p20.
GTP => 3',5'-Cyclic GMP. GTP <=> 3',5'-Cyclic GMP + Diphosphate (R00434, EC 4.6.1.1). Catalysed by adenylate cyclase: Kpol_534p51.
3',5'-Cyclic GMP => GMP. 3',5'-Cyclic GMP + H2O <=> GMP (R01234, EC 3.1.4.17). Catalysed by 3',5'-cyclic-nucleotide phosphodiesterase: Kpol_1049p2, Kpol_380p11.
P1,P3-Bis(5'-adenosyl) triphosphate => ADP. P1,P3-Bis(5'-adenosyl) triphosphate + H2O <=> ADP + AMP (R00187, EC 3.6.1.29). Catalysed by bis(5'-adenosyl)-triphosphatase: Kpol_1005p3.
ITP => IDP. ITP + H2O <=> IDP + Orthophosphate (R00719, EC 3.6.1.5). Catalysed by Golgi apyrase: Kpol_312p10.
IDP <=> ITP. ATP + IDP <=> ADP + ITP (R00722, EC 2.7.4.6). Catalysed by nucleoside-diphosphate kinase: Kpol_1013p24.
ITP => IMP. ITP + H2O <=> IMP + Diphosphate (R00720, EC 3.6.1.66). Catalysed by XTP/dITP diphosphohydrolase: Kpol_1018p180.
IDP => IMP. IDP + H2O <=> IMP + Orthophosphate (R00961, EC 3.6.1.5). Catalysed by Golgi apyrase: Kpol_312p10.
ADP-ribose => D-Ribose 5-phosphate. ADP-ribose + H2O <=> AMP + D-Ribose 5-phosphate (R01054, EC 3.6.1.13, 3.6.1.-). Catalysed by ADP-ribose diphosphatase: Kpol_376p17.
alpha-D-Ribose 1-phosphate <=> D-Ribose 5-phosphate (R01057, EC 5.4.2.2). Catalysed by phosphoglucomutase: Kpol_1018p161, Kpol_1033p54, Kpol_1068p8.
XTP => Xanthosine 5'-phosphate. XTP + H2O <=> Xanthosine 5'-phosphate + Diphosphate (R02720, EC 3.6.1.66). Catalysed by XTP/dITP diphosphohydrolase: Kpol_1018p180.
dIDP <=> dITP. ATP + dIDP <=> ADP + dITP (R03530, EC 2.7.4.6). Catalysed by nucleoside-diphosphate kinase: Kpol_1013p24.
dITP => 2'-Deoxyinosine 5'-phosphate. dITP + H2O <=> 2'-Deoxyinosine 5'-phosphate + Diphosphate (R03531, EC 3.6.1.66). Catalysed by XTP/dITP diphosphohydrolase: Kpol_1018p180.
Sulfate => Adenylyl sulfate. ATP + Sulfate <=> Diphosphate + Adenylyl sulfate (R00529, EC 2.7.7.4). Catalysed by sulfate adenylyltransferase: Kpol_1060p39.
Adenylyl sulfate => 3'-Phosphoadenylyl sulfate. ATP + Adenylyl sulfate <=> ADP + 3'-Phosphoadenylyl sulfate (R00509, EC 2.7.1.25). Catalysed by adenylylsulfate kinase: Kpol_1018p45.
Adenylyl sulfate => P1,P4-Bis(5'-adenosyl)tetraphosphate. Adenylyl sulfate + ATP <=> Sulfate + P1,P4-Bis(5'-adenosyl)tetraphosphate (R01618, EC 2.7.7.53). Catalysed by sulfate adenylyltransferase (ADP) / ATP adenylyltransferase: Kpol_2000p107, Kpol_2002p19.

Modules complete in this genome:
De novo purine biosynthesis, PRPP + glutamine => IMP (M00048)
Adenine ribonucleotide biosynthesis, IMP => ADP,ATP (M00049)
Guanine ribonucleotide biosynthesis, IMP => GDP,GTP (M00050)
Deoxyribonucleotide biosynthesis, ADP/GDP/CDP/UDP => dATP/dGTP/dCTP/dUTP (M00053)
PRPP biosynthesis, ribose-5P => PRPP (M00005)
